molybdenum cofactor biosynthesis in Roseitalea porphyridii
Subsystem of Roseitalea-porphyridii (paromita98/RECONSTRUCTION-OF-GENOME-SCALE-METABOLIC-MODEL), a genome-scale metabolic model of Roseitalea porphyridii. It holds 3 reactions and 12 genes.

1. ATP phosphohydrolase (protein-secreting) (rxn00062_c0), EC 7.1.2.2, 3.6.3.14
   H2O + ATP -> Phosphate + H+ + ADP  (cytosol)
   Genes: NZ_CP036532_1_3359788_3361308 or NZ_CP036532_1_3384736_3383213 or NZ_CP036532_1_2027939_2026866 or NZ_CP036532_1_2214343_2213303 or NZ_CP036532_1_268346_266868 or NZ_CP036532_1_2923051_2921999 or NZ_CP036532_1_2980533_2982134 or NZ_CP036532_1_407909_407160 or NZ_CP036532_1_642434_641370

2. ABC-type manganese permease complex (rxn05149_c0), EC 3.6.3.35, 3.A.1.15.-, 7.2.2.c
   H2O [cytosol] + ATP [cytosol] + Mn2+ [extracellular space] -> Phosphate [cytosol] + H+ [cytosol] + ADP [cytosol] + Mn2+ [cytosol]
   Genes: NZ_CP036532_1_1259681_1258983 or NZ_CP036532_1_2346197_2348566

3. ATP phosphohydrolase (molybdate-importing) (rxn05619_c0), EC 3.6.3.29, 3.A.1.8.-
   H2O [cytosol] + ATP [cytosol] + Molybdate [extracellular space] -> Phosphate [cytosol] + H+ [cytosol] + ADP [cytosol] + Molybdate [cytosol]
   Genes: NZ_CP036532_1_3525404_3524466